DUMP biosynthesis in Quercus lobata

Class: Pyrimidine metabolism. Proteins placed by automatic annotation (unreviewed entries).

Sub-pathway: dUMP from dCTP (dUTP route)
Step 2 of 2: dUTP diphosphatase (EC 3.6.1.23). Genes: LOC115974310 (A0A7N2KS61), LOC115974319 (A0A7N2QYB8)
  dUTP + H2O = dUMP + diphosphate + H(+) [RHEA:10248]
